L-asparagine biosynthesis in Lactobacillus ultunensis DSM 16047

Class: Amino-acid biosynthesis. Proteins placed by automatic annotation (unreviewed entries).

Sub-pathway: L-asparagine from L-aspartate (ammonia route)
Step 1 of 1: aspartate--ammonia ligase (EC 6.3.1.1). Genes: asnA (HMPREF0548_1453, C2EP57)
  L-aspartate + NH4(+) + ATP = L-asparagine + AMP + diphosphate + H(+) [RHEA:11372]
